# Exopolysaccharide biosynthesis - Roseovarius faecimaris
KEGG pathway rom00543
Organism: Roseovarius faecimaris (Prokaryotes > Bacteria > Alphaproteobacteria > Roseovarius)
Derived from the reference map by orthology, which does not show that the pathway is active here.
Class: Metabolism > Glycan biosynthesis and metabolism

[Genes]
* cysE (EI983_10900): serine O-acetyltransferase [K00640; EC 2.3.1.30]
